Organism: Parafrankia soli. Proteins placed by automatic annotation (unreviewed entries).

Sub-pathway: selenocysteinyl-tRNA(Sec) from L-seryl-tRNA(Sec) (bacterial route)
Step 1 of 1: L-seryl-tRNA(Sec) selenium transferase (EC 2.9.1.1). Genes: selA (BBK14_07750, A0A1S1PEC5)
  L-seryl-tRNA(Sec) + selenophosphate + H(+) = L-selenocysteinyl-tRNA(Sec) + phosphate [RHEA:22728]

Pathway: selenocysteinyl-tRNA(Sec) biosynthesis (aminoacyl-trna biosynthesis) in Parafrankia soli.
